DUMP biosynthesis in Algimonas arctica

Class: Pyrimidine metabolism. Proteins placed by automatic annotation (unreviewed entries).

Sub-pathway: dUMP from dCTP (dUTP route)
Step 2 of 2: dUTP diphosphatase (EC 3.6.1.23). Genes: dut (GCM10009069_19760, A0A8J3G2Q1)
  dUTP + H2O = dUMP + diphosphate + H(+) [RHEA:10248]
